AGORA2 Enterobacter asburiae LF7a: Urea cycle
Organism: Enterobacter asburiae LF7a
8 reactions and 12 genes.

1. N-acetylglutamate synthase, EC 2.3.1.1
   Acetyl-CoA + L-glutamate → N-acetyl-L-glutamate(2-) + CoA + H+  (cytosol)
   Genes: 640513.3.3652_1.peg

2. Acetylornithine deacetylase, reversible, EC 3.5.1.14, 3.5.1.16
   N(2)-acetyl-L-ornithine + H2O ⇌ Acetate + Ornithine  (cytosol)
   Genes: 640513.3.1883_10.peg or 640513.3.4207_8.peg or 640513.3.4294_14.peg

3. ornithine carbamoyltransferase, EC 2.1.3.3
   Carbamoyl phosphate + Ornithine ⇌ L-citrulline + H+ + phosphate  (cytosol)
   Genes: 640513.3.636_21.peg or 640513.3.640_21.peg

4. Ornithine Decarboxylase, EC 4.1.1.17
   H+ + Ornithine → CO2 + Putrescine  (cytosol)
   Genes: (g.27062.CDS.1428 or g.27062.CDS.3776) or g.27062.CDS.3903

5. Spermidine Synthase, EC 2.5.1.16
   S-Adenosylmethioninamine + Putrescine → 5-Methylthioadenosine + H+ + Spermidine  (cytosol)
   Genes: g.27062.CDS.237

6. N-acetyl-g-glutamyl-phosphate reductase, EC 1.2.1.38
   2-acetamido-5-oxopentanoate + NADP+ + phosphate ⇌ N-acetyl-L-gamma-glutamyl phosphate(3-) + H+ + NADPH  (cytosol)
   Genes: 640513.3.4453_5.peg

7. Arginase, EC 3.5.3.1
   L-arginine + H2O → Ornithine + Urea  (cytosol)
   Genes: g.27062.CDS.1745

8. L-Glutamate 5-Semialdehyde Dehydratase (Spontaneous)
   L-Glutamate 5-semialdehyde → 1-Pyrroline-5-carboxylate + H2O + H+  (cytosol)